Organism: Thioflexithrix psekupsensis. Proteins placed by automatic annotation (unreviewed entries).

Sub-pathway: (S)-tetrahydrodipicolinate from L-aspartate
Step 1 of 4: aspartate kinase (EC 2.7.2.4). Genes: TPSD3_08800 (A0A251X8L3)
  L-aspartate + ATP = 4-phospho-L-aspartate + ADP [RHEA:23776]
Step 2 of 4: aspartate-semialdehyde dehydrogenase (EC 1.2.1.11). Genes: asd (TPSD3_00040, A0A251XBW6)
  L-aspartate 4-semialdehyde + phosphate + NADP(+) = 4-phospho-L-aspartate + NADPH + H(+) [RHEA:24284]
Step 3 of 4: 4-hydroxy-tetrahydrodipicolinate synthase (EC 4.3.3.7). Genes: dapA (TPSD3_09770, A0A251X9F0)
  L-aspartate 4-semialdehyde + pyruvate = (2S,4S)-4-hydroxy-2,3,4,5-tetrahydrodipicolinate + H2O + H(+) [RHEA:34171]
Step 4 of 4: 4-hydroxy-tetrahydrodipicolinate reductase (EC 1.17.1.8). Genes: dapB (TPSD3_06325, A0A251X7I5)
  (S)-2,3,4,5-tetrahydrodipicolinate + NAD(+) + H2O = (2S,4S)-4-hydroxy-2,3,4,5-tetrahydrodipicolinate + NADH + H(+) [RHEA:35323]
  (S)-2,3,4,5-tetrahydrodipicolinate + NADP(+) + H2O = (2S,4S)-4-hydroxy-2,3,4,5-tetrahydrodipicolinate + NADPH + H(+) [RHEA:35331]

Sub-pathway: LL-2,6-diaminopimelate from (S)-tetrahydrodipicolinate (succinylase route)
Step 1 of 3: 2,3,4,5-tetrahydropyridine-2,6-dicarboxylate N-succinyltransferase (EC 2.3.1.117). Genes: dapD (TPSD3_04075, A0A251XBL5)
  (S)-2,3,4,5-tetrahydrodipicolinate + succinyl-CoA + H2O = (S)-2-succinylamino-6-oxoheptanedioate + CoA [RHEA:17325]
Step 3 of 3: succinyl-diaminopimelate desuccinylase (EC 3.5.1.18). Genes: dapE (TPSD3_01035, A0A251XBP3)
  N-succinyl-(2S,6S)-2,6-diaminopimelate + H2O = (2S,6S)-2,6-diaminopimelate + succinate [RHEA:22608]

Sub-pathway: DL-2,6-diaminopimelate from LL-2,6-diaminopimelate
Step 1 of 1: diaminopimelate epimerase (EC 5.1.1.7). Genes: dapF (TPSD3_05945, A0A251X7B7)
  (2S,6S)-2,6-diaminopimelate = meso-2,6-diaminopimelate [RHEA:15393]

Sub-pathway: L-lysine from DL-2,6-diaminopimelate
Step 1 of 1: diaminopimelate decarboxylase (EC 4.1.1.20). Genes: lysA (TPSD3_03005, A0A251XBS6)
  meso-2,6-diaminopimelate + H(+) = L-lysine + CO2 [RHEA:15101]

Pathway: L-lysine biosynthesis via DAP pathway (amino-acid biosynthesis) in Thioflexithrix psekupsensis.
